tRNA modification in Aminipila luticellarii JN-18

Genome GCF_004103735.1 (Clostridia); 36 of 67 orthologous groups present.

- DusA, tRNA-dihydrouridine synthase (COG0042; EC 1.3.1.91): EQM06_RS10255 (WP_128746851.1, 317 aa)
  (1) 5,6-dihydrouridine(20) in tRNA + NADP(+) = uridine(20) in tRNA + NADPH + H(+). (2) 5,6-dihydrouridine(20) in tRNA + NAD(+) = uridine(20) in tRNA + NADH + H(+)
- MiaA, tRNA A37 N6-isopentenylltransferase MiaA (COG0324; EC 2.5.1.75): EQM06_RS06160 (WP_128745500.1, 310 aa)
  adenosine(37) in tRNA + dimethylallyl diphosphate = N(6)-dimethylallyladenosine(37) in tRNA + diphosphate
- MiaB, tRNA A37 methylthiotransferase MiaB (COG0621; EC 2.8.4.3): EQM06_RS03820 (WP_269140039.1, 461 aa), EQM06_RS05325 (WP_128745346.1, 449 aa), EQM06_RS05985 (WP_128745466.1, 439 aa)
  N(6)-dimethylallyladenosine(37) in tRNA + (sulfur carrier)-SH + AH2 + 2 S-adenosyl-L-methionine = 2-methylsulfanyl-N(6)-dimethylallyladenosine(37) in tRNA + (sulfur carrier)-H + 5'-deoxyadenosine + L-methionine + A + S-adenosyl-L-homocysteine + 2 H(+)
- TsaB, tRNA A37 threonylcarbamoyladenosine modification protein TsaB (COG1214): EQM06_RS10795 (WP_128746447.1, 248 aa)
- TsaC, tRNA A37 threonylcarbamoyladenosine synthetase subunit TsaC/SUA5/YrdC (COG0009; EC 2.7.7.87): EQM06_RS01135 (WP_128744593.1, 339 aa)
  L-threonine + hydrogencarbonate + ATP = L-threonylcarbamoyladenylate + diphosphate + H2O
- TsaD, tRNA A37 threonylcarbamoyltransferase TsaD (COG0533; EC 2.3.1.234): EQM06_RS06115 (WP_164914367.1, 323 aa), EQM06_RS10780 (WP_128746444.1, 341 aa)
  L-threonylcarbamoyladenylate + adenosine(37) in tRNA = N(6)-L-threonylcarbamoyladenosine(37) in tRNA + AMP + H(+)
- TsaE, tRNA A37 threonylcarbamoyladenosine biosynthesis protein TsaE (COG0802): EQM06_RS10800 (WP_128746448.1, 144 aa)
- TcdA, tRNA A37 threonylcarbamoyladenosine dehydratase (COG1179): EQM06_RS08860 (WP_128746020.1, 256 aa)
- TrmB, tRNA G46 N7-methylase TrmB (COG0220; EC 2.1.1.33): EQM06_RS01930 (WP_128744740.1, 212 aa)
  guanosine(46) in tRNA + S-adenosyl-L-methionine = N(7)-methylguanosine(46) in tRNA + S-adenosyl-L-homocysteine
- TrmD, tRNA G37 N-methylase TrmD (COG0336; EC 2.1.1.228): EQM06_RS07840 (WP_128745805.1, 249 aa)
  guanosine(37) in tRNA + S-adenosyl-L-methionine = N(1)-methylguanosine(37) in tRNA + S-adenosyl-L-homocysteine + H(+)
- MnmA, tRNA U34 2-thiouridine synthase MnmA/TrmU, contains the PP-loop ATPase domain (COG0482; EC 2.8.1.13): EQM06_RS03705 (WP_128745055.1, 364 aa)
  S-sulfanyl-L-cysteinyl-[protein] + uridine(34) in tRNA + AH2 + ATP = 2-thiouridine(34) in tRNA + L-cysteinyl-[protein] + A + AMP + diphosphate + H(+)
- MnmE, tRNA U34 5-carboxymethylaminomethyl modifying GTPase MnmE/TrmE (COG0486): EQM06_RS12785 (WP_128746734.1, 477 aa)
- MnmG, tRNA U34 5-carboxymethylaminomethyl modifying enzyme MnmG/GidA (COG0445): EQM06_RS12780 (WP_128746733.1, 639 aa)
- PcnB, tRNA nucleotidyltransferase/poly(A) polymerase (COG0617; EC 2.7.7.72): EQM06_RS04895 (WP_128745262.1, 207 aa), EQM06_RS04970 (WP_128745276.1, 451 aa)
  a tRNA precursor + 2 CTP + ATP = a tRNA with a 3' CCA end + 3 diphosphate
- QueA, S-adenosylmethionine:tRNA-ribosyltransferase-isomerase (queuine synthetase) (COG0809; EC 2.4.99.17): EQM06_RS05555 (WP_128745386.1, 354 aa)
  7-aminomethyl-7-carbaguanosine(34) in tRNA + S-adenosyl-L-methionine = epoxyqueuosine(34) in tRNA + adenine + L-methionine + 2 H(+)
- QueD, 6-pyruvoyl-tetrahydropterin synthase (COG0720; EC 4.1.2.50): EQM06_RS07510 (WP_128745743.1, 187 aa)
  7,8-dihydroneopterin 3'-triphosphate + H2O = 6-carboxy-5,6,7,8-tetrahydropterin + triphosphate + acetaldehyde + 2 H(+)
- SpoU, tRNA G18 (ribose-2'-O)-methylase SpoU (COG0566; EC 2.1.1.34): EQM06_RS08765 (WP_128745988.1, 272 aa), EQM06_RS10070 (WP_230974954.1, 251 aa)
  guanosine(18) in tRNA + S-adenosyl-L-methionine = 2'-O-methylguanosine(18) in tRNA + S-adenosyl-L-homocysteine + H(+)
- TadA, tRNA(Arg) A34 adenosine deaminase TadA (COG0590; EC 3.5.4.33): EQM06_RS00765 (WP_128744524.1, 158 aa)
  adenosine(34) in tRNA + H2O + H(+) = inosine(34) in tRNA + NH4(+)
- RluF, tRNA(Tyr)-35 pseudouridylate synthase RluF (COG1187): EQM06_RS11775 (WP_128746554.1, 235 aa)
- Tgt, Queuine/archaeosine tRNA-ribosyltransferase (COG0343; EC 2.4.2.29): EQM06_RS05560 (WP_128745387.1, 373 aa)
  7-aminomethyl-7-carbaguanine + guanosine(34) in tRNA = 7-aminomethyl-7-carbaguanosine(34) in tRNA + guanine
- TilS, tRNA(Ile)-lysidine synthase TilS/MesJ or tRNA-C32 2-thiocytidine synthase TtcA (COG0037; EC 6.3.4.19;EC 2.8.1.-): EQM06_RS10300 (WP_128746356.1, 551 aa)
  cytidine(34) in tRNA(Ile2) + L-lysine + ATP = lysidine(34) in tRNA(Ile2) + AMP + diphosphate + H(+)
- TmcAL, tRNA(Met) C34-N4-acetylcytidine synthase TmcAL (COG1323; EC 6.3.4.-): EQM06_RS05955 (WP_128745461.1, 410 aa)
- Trm4, tRNA-C34 or C48 C5-methylase Trm4/Trm9 (COG0144; EC:2.1.1.229;EC 2.1.1.-): EQM06_RS08015 (WP_128745837.1, 431 aa)
  5-(carboxymethyl)uridine(34) in tRNA + S-adenosyl-L-methionine = 5-(2-methoxy-2-oxoethyl)uridine(34) in tRNA + S-adenosyl-L-homocysteine
- TrmA, tRNA/tmRNA/rRNA uracil-C5-methylase, TrmA/RlmC/RlmD family (COG2265; EC 2.1.1.35;EC 2.1.1.189;EC 2.1.1.190): EQM06_RS02570 (WP_128744857.1, 504 aa), EQM06_RS05565 (WP_128745388.1, 389 aa)
  uridine(54) in tRNA + S-adenosyl-L-methionine = 5-methyluridine(54) in tRNA + S-adenosyl-L-homocysteine + H(+); uridine(747) in 23S rRNA + S-adenosyl-L-methionine = 5-methyluridine(747) in 23S rRNA + S-adenosyl-L-homocysteine + H(+); uridine(1939) in 23S rRNA + S-adenosyl-L-methionine = 5-methyluridine(1939) in 23S rRNA + S-adenosyl-L-homocysteine + H(+)
- TrmFO, Folate-dependent tRNA-U54 methylase TrmFO/GidA (COG1206; EC 2.1.1.74): EQM06_RS11705 (WP_128746540.1, 445 aa)
  (1) uridine(54) in tRNA + (6R)-5,10-methylene-5,6,7,8-tetrahydrofolate + NADH + H(+) = 5-methyluridine(54) in tRNA + (6S)-5,6,7,8-tetrahydrofolate + NAD(+). (2) uridine(54) in tRNA + (6R)-5,10-methylene-5,6,7,8-tetrahydrofolate + NADPH + H(+) = 5-methyluridine(54) in tRNA + (6S)-5,6,7,8-tetrahydrofolate + NADP(+)
- Dcm, tRNA-C38 C5-methylase DNMT2/TRDMT1 (COG0270; EC 2.1.1.204): EQM06_RS00355 (WP_230974981.1, 431 aa), EQM06_RS00700 (WP_128744513.1, 514 aa), EQM06_RS03080 (WP_128744945.1, 634 aa), EQM06_RS03170 (WP_128744960.1, 354 aa), EQM06_RS03175 (WP_128744961.1, 354 aa), EQM06_RS11055 (WP_074432651.1, 798 aa)
  cytidine(38) in tRNA + S-adenosyl-L-methionine = 5-methylcytidine(38) in tRNA + S-adenosyl-L-homocysteine + H(+)
- CmoB, tRNA-U34 carboxymethyltransferase CmoB (COG0500; EC 2.5.1.-): EQM06_RS04590 (WP_128745207.1, 388 aa)
- CmoM, tRNA-U34 5-carboxymethoxyuridine methylase CmoM (COG2227; EC:2.1.1.-): EQM06_RS01005 (WP_128744570.1, 307 aa)
- TapT, tRNA-U47 aminocarboxypropyltransferase TapT (COG1187; EC:2.5.1.25): EQM06_RS11775 (WP_128746554.1, 235 aa)
  a uridine in tRNA + S-adenosyl-L-methionine = a 3-[(3S)-3-amino-3-carboxypropyl]uridine in tRNA + S-methyl-5'-thioadenosine + H(+)
- TrmK, tRNA-A22 N1-methylase (COG2384; EC 2.1.1.217): EQM06_RS06435 (WP_128745548.1, 254 aa)
  adenosine(22) in tRNA + S-adenosyl-L-methionine = N(1)-methyladenosine(22) in tRNA + S-adenosyl-L-homocysteine + H(+)
- TrmL, tRNA(Leu) C34 or U34 (ribose-2'-O)-methylase TrmL, contains SPOUT domain (COG0219; EC 2.1.1.207): EQM06_RS08320 (WP_128745870.1, 156 aa)
  (1) cytidine(34) in tRNA + S-adenosyl-L-methionine = 2'-O-methylcytidine(34) in tRNA + S-adenosyl-L-homocysteine + H(+). (2) 5-carboxymethylaminomethyluridine(34) in tRNA(Leu) + S-adenosyl-L-methionine = 5-carboxymethylaminomethyl-2'-O-methyluridine(34) in tRNA(Leu) + S-adenosyl-L-homocysteine + H(+)
- TrmN6, tRNA1(Val) A37 N6-methylase TrmN6 (COG4123; EC 2.1.1.223): EQM06_RS08910 (WP_128746037.1, 255 aa)
  adenosine(37) in tRNA1(Val) + S-adenosyl-L-methionine = N(6)-methyladenosine(37) in tRNA1(Val) + S-adenosyl-L-homocysteine + H(+)
- TrmR, tRNA 5-hydroxyU34 O-methylase TrmR/YrrM (COG4122; EC 2.1.1.-): EQM06_RS06260 (WP_128745518.1, 218 aa)
- Trm14, tRNA-G6 N2-methylase Trm14 (COG0116; EC 2.1.1.256): EQM06_RS09025 (WP_128746070.1, 377 aa)
  guanosine(6) in tRNA + S-adenosyl-L-methionine = N(2)-methylguanosine(6) in tRNA + S-adenosyl-L-homocysteine + H(+)
- TruA, tRNA-U38,U39,U40 pseudouridine synthase TruA (COG0101; EC 5.4.99.12): EQM06_RS12025 (WP_128746601.1, 267 aa)
  uridine(38/39/40) in tRNA = pseudouridine(38/39/40) in tRNA
- TruB, tRNA-U55 pseudouridine synthase TruB (COG0130; EC 5.4.99.25): EQM06_RS07660 (WP_128745772.1, 347 aa)
  uridine(55) in tRNA = pseudouridine(55) in tRNA
Not found in this genome: MiaE (COG4445), Bud32 (COG3642), Pcc1 (COG2892), Trm11 (COG1041), MnmC (COG4121), QueC (COG0603), QueE (COG0602), QueFC (COG0780), QueG (COG1600), CCA1 (COG1746), Cgi121 (COG1617), Gcd14 (COG2519), Pus10 (COG1258), SEN2 (COG1676), SelU (COG2603), Tan1 (COG1818), Thg1 (COG4021), TiaS (COG1571), TmcA (COG1444), Trl1 (COG5324), Trm5 (COG2520), Trm7 (COG0293), TrmJ (COG0565), TrmO (COG1720), TrmY (COG1901), Trm1 (COG1867), Trm10 (COG2419), TruD (COG0585), Tyw1 (COG0731), Tyw3 (COG1590),  (COG2117)
